Protein biosynthesis > aminoacyl-tRNA synthetase activities > phenylalanine-tRNA ligase heterodimer > subunit alpha
Lotus japonicus, MapMan bin assignment (MapMan store resource 543)

Identifier: 17.2.16.1
Parent bin: Protein biosynthesis > aminoacyl-tRNA synthetase activities > phenylalanine-tRNA ligase heterodimer

Genes assigned to this bin (2):
- lotjagi2g1v0456000
- lotjagi3g1v0508200
